AMP biosynthesis via de novo pathway in Spiroplasma cantharicola

Class: Purine metabolism. Proteins placed by automatic annotation (unreviewed entries).

Sub-pathway: AMP from IMP
Step 1 of 2: adenylosuccinate synthase (EC 6.3.4.4). Genes: purA (SCANT_v1c09990, A0A0M4JXN0)
  IMP + L-aspartate + GTP = N(6)-(1,2-dicarboxyethyl)-AMP + GDP + phosphate + 2 H(+) [RHEA:15753]
Step 2 of 2: adenylosuccinate lyase (EC 4.3.2.2). Genes: purB (SCANT_v1c09980, A0A0M3SJK7)
  N(6)-(1,2-dicarboxyethyl)-AMP = fumarate + AMP [RHEA:16853]
  (2S)-2-[5-amino-1-(5-phospho-beta-D-ribosyl)imidazole-4-carboxamido]succinate = 5-amino-1-(5-phospho-beta-D-ribosyl)imidazole-4-carboxamide + fumarate [RHEA:23920]
